A KEGG organism pathway
Organism: Lactococcus taiwanensis (Prokaryotes > Bacteria > Bacilli > Lactococcus)
Projected from a reference pathway through KEGG orthologs, so not all of it need apply to this organism.

Reaction sequence 1
1) Pyruvate + Thiamin diphosphate => 2-(alpha-Hydroxyethyl)thiamine diphosphate. Pyruvate + Thiamin diphosphate <=> 2-(alpha-Hydroxyethyl)thiamine diphosphate + CO2 (R00014, EC 1.2.4.1). Catalysed by pyruvate dehydrogenase E1 component subunit alpha: JW886_01250; pyruvate dehydrogenase E1 component subunit beta: JW886_01245.
2) 2-(alpha-Hydroxyethyl)thiamine diphosphate + Enzyme N6-(lipoyl)lysine <=> [Dihydrolipoyllysine-residue acetyltransferase] S-acetyldihydrolipoyllysine + Thiamin diphosphate (R03270, EC 1.2.4.1). Catalysed by pyruvate dehydrogenase E1 component subunit alpha: JW886_01250; pyruvate dehydrogenase E1 component subunit beta: JW886_01245.
3) [Dihydrolipoyllysine-residue acetyltransferase] S-acetyldihydrolipoyllysine <=> Acetyl-CoA + Enzyme N6-(dihydrolipoyl)lysine. Acetyl-CoA + Enzyme N6-(dihydrolipoyl)lysine <=> CoA + [Dihydrolipoyllysine-residue acetyltransferase] S-acetyldihydrolipoyllysine (R02569, EC 2.3.1.12). Catalysed by pyruvate dehydrogenase E2 component (dihydrolipoyllysine-residue acetyltransferase): JW886_01240.
Alternative to steps 1-3: Pyruvate => Acetyl-CoA. Pyruvate + CoA + NAD+ <=> Acetyl-CoA + CO2 + NADH + H+ (R00209, EC 1.2.1.104). Catalysed by pyruvate dehydrogenase E1 component subunit alpha: JW886_01250; pyruvate dehydrogenase E1 component subunit beta: JW886_01245; dihydrolipoyl dehydrogenase: lpdA (JW886_01235); pyruvate dehydrogenase E2 component (dihydrolipoyllysine-residue acetyltransferase): JW886_01240. Alternatively: 2 Reduced ferredoxin + Acetyl-CoA + CO2 + 2 H+ <=> 2 Oxidized ferredoxin + Pyruvate + CoA (R01196, EC 1.2.7.1). Catalysed by pyruvate-ferredoxin/flavodoxin oxidoreductase: nifJ (JW886_03020). Alternatively: Pyruvate + CoA + Oxidized flavodoxin <=> Acetyl-CoA + CO2 + Reduced flavodoxin (R10866, EC 1.2.8.1). Catalysed by pyruvate-ferredoxin/flavodoxin oxidoreductase: nifJ.
4) Enzyme N6-(dihydrolipoyl)lysine <=> Enzyme N6-(lipoyl)lysine. Enzyme N6-(dihydrolipoyl)lysine + NAD+ <=> Enzyme N6-(lipoyl)lysine + NADH + H+ (R07618, EC 1.8.1.4). Catalysed by dihydrolipoyl dehydrogenase: lpdA.

Reaction sequence 2
1) Acetyl-CoA <=> Acetyl phosphate. Acetyl-CoA + Orthophosphate <=> CoA + Acetyl phosphate (R00230, EC 2.3.1.8). Catalysed by phosphate acetyltransferase: pta (JW886_07840).
2) Acetyl phosphate <=> Acetate. ATP + Acetate <=> ADP + Acetyl phosphate (R00315, EC 2.7.2.1). Catalysed by acetate kinase: JW886_09440, JW886_09445.

Further reactions
Phosphoenolpyruvate => Pyruvate. ATP + Pyruvate <=> ADP + Phosphoenolpyruvate (R00200, EC 2.7.1.40). Catalysed by pyruvate kinase: pyk (JW886_06300).
Pyruvate => Acetyl phosphate. Pyruvate + Orthophosphate + Oxygen <=> Acetyl phosphate + Hydrogen peroxide + CO2 (R00207, EC 1.2.3.3). Catalysed by pyruvate oxidase: spxB (JW886_07865).
Acetyl phosphate => Acetate. Acetyl phosphate + H2O <=> Acetate + Orthophosphate (R00317, EC 3.6.1.7). Catalysed by acylphosphatase: JW886_03540.
Acetyl-CoA + Formate <=> Pyruvate. Acetyl-CoA + Formate <=> CoA + Pyruvate (R00212, EC 2.3.1.54). Catalysed by formate C-acetyltransferase: pflB (JW886_03765).
Acetyl-CoA => Acetoacetyl-CoA. 2 Acetyl-CoA <=> CoA + Acetoacetyl-CoA (R00238, EC 2.3.1.9). Catalysed by acetyl-CoA C-acetyltransferase: JW886_07120.
Pyruvate => Oxaloacetate. ATP + Pyruvate + HCO3- <=> ADP + Orthophosphate + Oxaloacetate (R00344, EC 6.4.1.1). Catalysed by pyruvate carboxylase: JW886_03790.
Acetyl-CoA => Malonyl-CoA. ATP + Acetyl-CoA + HCO3- <=> ADP + Orthophosphate + Malonyl-CoA (R00742, EC 6.4.1.2). Catalysed by acetyl-CoA carboxylase, biotin carboxylase subunit: accC (JW886_04325); acetyl-CoA carboxylase carboxyl transferase subunit alpha: accA (JW886_04335); acetyl-CoA carboxylase carboxyl transferase subunit beta: JW886_04330; acetyl-CoA carboxylase biotin carboxyl carrier protein: JW886_04315.
Phosphoenolpyruvate => Pyruvate. Nucleoside triphosphate + Pyruvate <=> NDP + Phosphoenolpyruvate (R02320, EC 2.7.1.40). Catalysed by pyruvate kinase: pyk.
(S)-Malate => (S)-Lactate. (S)-Malate <=> (S)-Lactate + CO2 (R11074, EC 4.1.1.101). Catalysed by malolactic enzyme: JW886_07140.
(S)-Lactate <=> Pyruvate. (S)-Lactate + NAD+ <=> Pyruvate + NADH + H+ (R00703, EC 1.1.1.27). Catalysed by L-lactate dehydrogenase: JW886_05550, JW886_06295.
Acetaldehyde <=> Acetyl-CoA. Acetaldehyde + CoA + NAD+ <=> Acetyl-CoA + NADH + H+ (R00228, EC 1.2.1.10). Catalysed by acetaldehyde dehydrogenase / alcohol dehydrogenase: adhE (JW886_00490).
Ethanol <=> Acetaldehyde. Ethanol + NAD+ <=> Acetaldehyde + NADH + H+ (R00754, EC 1.1.1.1). Catalysed by acetaldehyde dehydrogenase / alcohol dehydrogenase: adhE; alcohol dehydrogenase, propanol-preferring: adhP (JW886_08490).
(R)-S-Lactoylglutathione => (R)-Lactate. (R)-S-Lactoylglutathione + H2O <=> Glutathione + (R)-Lactate (R01736, EC 3.1.2.6). Catalysed by hydroxyacylglutathione hydrolase: JW886_03190.
Methylglyoxal <=> (S)-Lactaldehyde. (S)-Lactaldehyde + NADP+ <=> Methylglyoxal + NADPH + H+ (R02260, EC 1.1.1.283). Catalysed by methylglyoxal/glyoxal reductase: JW886_06220.
(R)-S-Lactoylglutathione <=> Methylglyoxal. (R)-S-Lactoylglutathione <=> Glutathione + Methylglyoxal (R02530, EC 4.4.1.5). Catalysed by lactoylglutathione lyase: JW886_01835.

The pathway described above: Pyruvate metabolism - Lactococcus taiwanensis
KEGG pathway lti00620
Class: Metabolism > Carbohydrate metabolism

Modules complete in this genome
Phosphate acetyltransferase-acetate kinase pathway, acetyl-CoA => acetate (M00579)
Pyruvate oxidation, pyruvate => acetyl-CoA (M00307)
